Cell Envelope Biosynthesis in Ammonifex degensii KC4
Subsystem of EMBL GEMs Ammonifex degensii KC4, a genome-scale metabolic model of Ammonifex degensii KC4. It holds 110 reactions and 33 genes.
The model file names no subsystems; reactions are grouped by the subsystem or pathway that their identifiers have in BiGG, VMH, KEGG or MetaCyc, so a group may be only a fragment of its pathway.

reaction | equation | compartment | EC | gene rule | PMID
3OAR40: 3-oxoacyl-[acyl-carrier-protein] reductase (n-C4:0) | Acetoacetyl-ACP + H+ + NADPH ⇌ (3R)-3-Hydroxyacyl-[acyl-carrier protein] + NADP+ | cytosol | 1.1.1.100 | WP_015738329.1 | -
3HAD40: 3-hydroxyacyl-[acyl-carrier-protein] dehydratase (n-C4:0) | (3R)-3-Hydroxyacyl-[acyl-carrier protein] → But-2-enoyl-[acyl-carrier protein] + H2O | cytosol | 4.2.1.58 | WP_015739928.1 | -
EAR40x: Enoyl-[acyl-carrier-protein] reductase (NADH) (n-C4:0) | But-2-enoyl-[acyl-carrier protein] + H+ + NADH → Butyryl-ACP (n-C4:0ACP) + NAD+ | cytosol | 2.3.1.- | WP_015738917.1 | -
3OAS60: 3-oxoacyl-[acyl-carrier-protein] synthase (n-C6:0) | Butyryl-ACP (n-C4:0ACP) + H+ + Malonyl-[acyl-carrier protein] → 3-Oxohexanoyl-[acyl-carrier protein] + Acyl carrier protein + CO2 | cytosol | 2.3.1.86 | WP_015738968.1 or WP_015738972.1 | -
3OAR60: 3-oxoacyl-[acyl-carrier-protein] reductase (n-C6:0) | 3-Oxohexanoyl-[acyl-carrier protein] + H+ + NADPH ⇌ (R)-3-Hydroxyhexanoyl-[acyl-carrier protein] + NADP+ | cytosol | 2.3.1.86 | WP_015738329.1 | -
3HAD60: 3-hydroxyacyl-[acyl-carrier-protein] dehydratase (n-C6:0) | (R)-3-Hydroxyhexanoyl-[acyl-carrier protein] → H2O + Trans-Hex-2-enoyl-[acyl-carrier protein] | cytosol | 4.2.1.59 | WP_015739928.1 | -
EAR60x: Enoyl-[acyl-carrier-protein] reductase (NADH) (n-C6:0) | H+ + NADH + Trans-Hex-2-enoyl-[acyl-carrier protein] → Hexanoyl-ACP (n-C6:0ACP) + NAD+ | cytosol | 2.3.1.- | WP_015738917.1 | -
3OAS80: 3-oxoacyl-[acyl-carrier-protein] synthase (n-C8:0) | H+ + Hexanoyl-ACP (n-C6:0ACP) + Malonyl-[acyl-carrier protein] → 3-Oxooctanoyl-[acyl-carrier protein] + Acyl carrier protein + CO2 | cytosol | 2.3.1.86 | WP_015738968.1 or WP_015738972.1 | -
3OAR80: 3-oxoacyl-[acyl-carrier-protein] reductase (n-C8:0) | 3-Oxooctanoyl-[acyl-carrier protein] + H+ + NADPH ⇌ (R)-3-Hydroxyoctanoyl-[acyl-carrier protein] + NADP+ | cytosol | 2.3.1.86 | WP_015738329.1 | -
3HAD80: 3-hydroxyacyl-[acyl-carrier-protein] dehydratase (n-C8:0) | (R)-3-Hydroxyoctanoyl-[acyl-carrier protein] → H2O + Trans-Oct-2-enoyl-[acyl-carrier protein] | cytosol | 4.2.1.59 | WP_015739928.1 | -
EAR80x: Enoyl-[acyl-carrier-protein] reductase (NADH) (n-C8:0) | H+ + NADH + Trans-Oct-2-enoyl-[acyl-carrier protein] → NAD+ + Octanoyl-ACP (n-C8:0ACP) | cytosol | 2.3.1.- | WP_015738917.1 | -
3OAS100: 3-oxoacyl-[acyl-carrier-protein] synthase (n-C10:0) | H+ + Malonyl-[acyl-carrier protein] + Octanoyl-ACP (n-C8:0ACP) → 3-Oxodecanoyl-[acyl-carrier protein] + Acyl carrier protein + CO2 | cytosol | 2.3.1.86 | WP_015738968.1 or WP_015738972.1 | -
3OAR100: 3-oxoacyl-[acyl-carrier-protein] reductase (n-C10:0) | 3-Oxodecanoyl-[acyl-carrier protein] + H+ + NADPH ⇌ (R)-3-Hydroxydecanoyl-[acyl-carrier protein] + NADP+ | cytosol | 2.3.1.86 | WP_015738329.1 | -
3HAD100: 3-hydroxyacyl-[acyl-carrier-protein] dehydratase (n-C10:0) | (R)-3-Hydroxydecanoyl-[acyl-carrier protein] → H2O + Trans-Dec-2-enoyl-[acyl-carrier protein] | cytosol | 4.2.1.59 | WP_015739928.1 | -
EAR100x: Enoyl-[acyl-carrier-protein] reductase (NADH) (n-C10:0) | H+ + NADH + Trans-Dec-2-enoyl-[acyl-carrier protein] → Decanoyl-ACP (n-C10:0ACP) + NAD+ | cytosol | 2.3.1.- | WP_015738917.1 | -
3OAS120: 3-oxoacyl-[acyl-carrier-protein] synthase (n-C12:0) | Decanoyl-ACP (n-C10:0ACP) + H+ + Malonyl-[acyl-carrier protein] → 3-Oxododecanoyl-[acyl-carrier protein] + Acyl carrier protein + CO2 | cytosol | 2.3.1.86 | WP_015738968.1 or WP_015738972.1 | -
3OAR120: 3-oxoacyl-[acyl-carrier-protein] reductase (n-C12:0) | 3-Oxododecanoyl-[acyl-carrier protein] + H+ + NADPH ⇌ (R)-3-Hydroxydodecanoyl-[acyl-carrier protein] + NADP+ | cytosol | 2.3.1.86 | WP_015738329.1 | -
3HAD120: 3-hydroxyacyl-[acyl-carrier-protein] dehydratase (n-C12:0) | (R)-3-Hydroxydodecanoyl-[acyl-carrier protein] → H2O + Trans-Dodec-2-enoyl-[acyl-carrier protein] | cytosol | 4.2.1.59 | WP_015739928.1 | -
EAR120x: Enoyl-[acyl-carrier-protein] reductase (NADH) (n-C12:0) | H+ + NADH + Trans-Dodec-2-enoyl-[acyl-carrier protein] → Dodecanoyl-ACP (n-C12:0ACP) + NAD+ | cytosol | 2.3.1.- | WP_015738917.1 | -
3OAS140: 3-oxoacyl-[acyl-carrier-protein] synthase (n-C14:0) | Dodecanoyl-ACP (n-C12:0ACP) + H+ + Malonyl-[acyl-carrier protein] → 3-Oxotetradecanoyl-[acyl-carrier protein] + Acyl carrier protein + CO2 | cytosol | 2.3.1.86 | WP_015738968.1 or WP_015738972.1 | -
3OAR140: 3-oxoacyl-[acyl-carrier-protein] reductase (n-C14:0) | 3-Oxotetradecanoyl-[acyl-carrier protein] + H+ + NADPH ⇌ (R)-3-Hydroxytetradecanoyl-[acyl-carrier protein] + NADP+ | cytosol | 2.3.1.86 | WP_015738329.1 | -
3HAD140: 3-hydroxyacyl-[acyl-carrier-protein] dehydratase (n-C14:0) | (R)-3-Hydroxytetradecanoyl-[acyl-carrier protein] → H2O + Trans-Tetradec-2-enoyl-[acyl-carrier protein] | cytosol | 4.2.1.59 | WP_015739928.1 | -
EAR140x: Enoyl-[acyl-carrier-protein] reductase (NADH) (n-C14:0) | H+ + NADH + Trans-Tetradec-2-enoyl-[acyl-carrier protein] → Myristoyl-ACP (n-C14:0ACP) + NAD+ | cytosol | 2.3.1.- | WP_015738917.1 | -
3OAS160: 3-oxoacyl-[acyl-carrier-protein] synthase (n-C16:0) | H+ + Malonyl-[acyl-carrier protein] + Myristoyl-ACP (n-C14:0ACP) → 3-Oxohexadecanoyl-[acyl-carrier protein] + Acyl carrier protein + CO2 | cytosol | 2.3.1.86 | WP_015738968.1 or WP_015738972.1 | -
3OAR160: 3-oxoacyl-[acyl-carrier-protein] reductase (n-C16:0) | 3-Oxohexadecanoyl-[acyl-carrier protein] + H+ + NADPH ⇌ R-3-hydroxypalmitoyl-[acyl-carrier protein] + NADP+ | cytosol | 2.3.1.86 | WP_015738329.1 | -
3HAD160: 3-hydroxyacyl-[acyl-carrier-protein] dehydratase (n-C16:0) | R-3-hydroxypalmitoyl-[acyl-carrier protein] → H2O + Trans-Hexadec-2-enoyl-[acyl-carrier protein] | cytosol | 4.2.1.59 | WP_015739928.1 | -
EAR160x: Enoyl-[acyl-carrier-protein] reductase (NADH) (n-C16:0) | H+ + NADH + Trans-Hexadec-2-enoyl-[acyl-carrier protein] → NAD+ + Palmitoyl-ACP (n-C16:0ACP) | cytosol | 1.3.1.9 | WP_015738917.1 | -
3OAS180: 3-oxoacyl-[acyl-carrier-protein] synthase (n-C18:0) | H+ + Malonyl-[acyl-carrier protein] + Palmitoyl-ACP (n-C16:0ACP) → 3-Oxooctadecanoyl-[acyl-carrier protein] + Acyl carrier protein + CO2 | cytosol | 2.3.1.41 | WP_015738968.1 or WP_015738972.1 | -
3OAR180: 3-oxoacyl-[acyl-carrier-protein] reductase (n-C18:0) | 3-Oxooctadecanoyl-[acyl-carrier protein] + H+ + NADPH ⇌ (R)-3-Hydroxyoctadecanoyl-[acyl-carrier protein] + NADP+ | cytosol | 1.1.1.100 | WP_015738329.1 | -
3HAD180: 3-hydroxyacyl-[acyl-carrier-protein] dehydratase (n-C18:0) | (R)-3-Hydroxyoctadecanoyl-[acyl-carrier protein] → H2O + Trans-octadec-2-enoyl-[acyl-carrier protein] | cytosol | 4.2.1.61 | WP_015739928.1 | -
EAR180x: Enoyl-[acyl-carrier-protein] reductase (NADH) (n-C18:0) | H+ + NADH + Trans-octadec-2-enoyl-[acyl-carrier protein] → NAD+ + Octadecanoyl-ACP (n-C18:0ACP) | cytosol | 1.3.1.9 | WP_015738917.1 | -
EAR180y: Enoyl-[acyl-carrier-protein] reductase (NADPH) (n-C18:0) | H+ + NADPH + Trans-octadec-2-enoyl-[acyl-carrier protein] → NADP+ + Octadecanoyl-ACP (n-C18:0ACP) | cytosol | 1.3.1.10 | WP_015738917.1 | -
AACPS1: Acyl-[acyl-carrier-protein] synthetase (n-C14:0) | Acyl carrier protein + ATP + Tetradecanoate (n-C14:0) → AMP + Myristoyl-ACP (n-C14:0ACP) + Diphosphate | cytosol | 6.2.1.20 | - | -
AACPS2: Acyl-[acyl-carrier-protein] synthetase  (n-C14:1) | Acyl carrier protein + ATP + Tetradecenoate (n-C14:1) → AMP + Diphosphate + Cis-tetradec-7-enoyl-[acyl-carrier protein] (n-C14:1) | cytosol | 6.2.1.20 | - | -
3OAS161: 3-oxoacyl-[acyl-carrier-protein] synthase (n-C16:1) | H+ + Malonyl-[acyl-carrier protein] + Cis-tetradec-7-enoyl-[acyl-carrier protein] (n-C14:1) → 3-oxo-cis-palm-9-eoyl-[acyl-carrier protein] + Acyl carrier protein + CO2 | cytosol | 2.3.1.41 | WP_015738968.1 or WP_015738972.1 | -
3OAR161: 3-oxoacyl-[acyl-carrier-protein] reductase (n-C16:1) | 3-oxo-cis-palm-9-eoyl-[acyl-carrier protein] + H+ + NADPH → (R)-3-hydroxy-cis-palm-9-eoyl-[acyl-carrier protein] + NADP+ | cytosol | 1.1.1.100 | WP_015738329.1 | -
3HAD161: 3-hydroxyacyl-[acyl-carrier-protein] dehydratase (n-C16:1) | (R)-3-hydroxy-cis-palm-9-eoyl-[acyl-carrier protein] → H2O + Trans-3-cis-9-palmitoleoyl-[acyl-carrier protein] | cytosol | 4.2.1.61 | WP_015739928.1 | -
EAR161x: Enoyl-[acyl-carrier-protein] reductase (NADH) (n-C16:1) | H+ + NADH + Trans-3-cis-9-palmitoleoyl-[acyl-carrier protein] → Cis-hexadec-9-enoyl-[acyl-carrier protein] (n-C16:1) + NAD+ | cytosol | 1.3.1.9 | WP_015738917.1 | -
3OAS181: 3-oxoacyl-[acyl-carrier-protein] synthase (n-C18:1) | H+ + Cis-hexadec-9-enoyl-[acyl-carrier protein] (n-C16:1) + Malonyl-[acyl-carrier protein] → 3-oxo-cis-vacc-11-enoyl-[acyl-carrier protein] + Acyl carrier protein + CO2 | cytosol | 2.3.1.179 | WP_015738968.1 or WP_015738972.1 | -
3OAR181: 3-oxoacyl-[acyl-carrier-protein] reductase (n-C18:1) | 3-oxo-cis-vacc-11-enoyl-[acyl-carrier protein] + H+ + NADPH → (R)-3-hydroxy-cis-vacc-11-enoyl-[acyl-carrier protein] + NADP+ | cytosol | 1.1.1.100 | WP_015738329.1 | -
3HAD181: 3-hydroxyacyl-[acyl-carrier-protein] dehydratase (n-C18:1) | (R)-3-hydroxy-cis-vacc-11-enoyl-[acyl-carrier protein] → H2O + Trans-3-cis-11-vacceoyl-[acyl-carrier protein] | cytosol | 4.2.1.61 | WP_015739928.1 | -
EAR181x: Enoyl-[acyl-carrier-protein] reductase (NADH) (n-C18:1) | H+ + NADH + Trans-3-cis-11-vacceoyl-[acyl-carrier protein] → NAD+ + Cis-octadec-11-enoyl-[acyl-carrier protein] (n-C18:1) | cytosol | 1.3.1.9 | WP_015738917.1 | -
EAR181y: Enoyl-[acyl-carrier-protein] reductase (NADPH) (n-C18:1) | H+ + NADPH + Trans-3-cis-11-vacceoyl-[acyl-carrier protein] → NADP+ + Cis-octadec-11-enoyl-[acyl-carrier protein] (n-C18:1) | cytosol | 1.3.1.10 | WP_015738917.1 | -
AACPS3: Acyl-[acyl-carrier-protein] synthetase  (n-C16:0) | Acyl carrier protein + ATP + Hexadecanoate (n-C16:0) → AMP + Palmitoyl-ACP (n-C16:0ACP) + Diphosphate | cytosol | 6.2.1.20 | - | -
AACPS4: Acyl-[acyl-carrier-protein] synthetase  (n-C16:1) | Acyl carrier protein + ATP + Hexadecenoate (n-C16:1) → AMP + Cis-hexadec-9-enoyl-[acyl-carrier protein] (n-C16:1) + Diphosphate | cytosol | - | - | -
AACPS7: Acyl-[acyl-carrier-protein] synthetase  (n-C12:0) | Acyl carrier protein + ATP + Dodecanoate (n-C12:0) → AMP + Dodecanoyl-ACP (n-C12:0ACP) + Diphosphate | cytosol | 6.2.1. | - | -
EAR161y: Enoyl-[acyl-carrier-protein] reductase (NADPH) (n-C16:1) | H+ + NADPH + Trans-3-cis-9-palmitoleoyl-[acyl-carrier protein] → Cis-hexadec-9-enoyl-[acyl-carrier protein] (n-C16:1) + NADP+ | cytosol | 1.3.1.10 | WP_015738917.1 | -
EAR160y: Enoyl-[acyl-carrier-protein] reductase (NADPH) (n-C16:0) | H+ + NADPH + Trans-Hexadec-2-enoyl-[acyl-carrier protein] → NADP+ + Palmitoyl-ACP (n-C16:0ACP) | cytosol | 1.3.1.10 | WP_015738917.1 | -
EAR140y: Enoyl-[acyl-carrier-protein] reductase (NADPH) (n-C14:0) | H+ + NADPH + Trans-Tetradec-2-enoyl-[acyl-carrier protein] → Myristoyl-ACP (n-C14:0ACP) + NADP+ | cytosol | 2.3.1.86 | WP_015738917.1 | -
EAR120y: Enoyl-[acyl-carrier-protein] reductase (NADPH) (n-C12:0) | H+ + NADPH + Trans-Dodec-2-enoyl-[acyl-carrier protein] → Dodecanoyl-ACP (n-C12:0ACP) + NADP+ | cytosol | 2.3.1.86 | WP_015738917.1 | -
EAR100y: Enoyl-[acyl-carrier-protein] reductase (NADPH) (n-C10:0) | H+ + NADPH + Trans-Dec-2-enoyl-[acyl-carrier protein] → Decanoyl-ACP (n-C10:0ACP) + NADP+ | cytosol | 2.3.1.86 | WP_015738917.1 | -
T2DECAI: Trans-2-decenoyl-ACP isomerase | Trans-Dec-2-enoyl-[acyl-carrier protein] ⇌ Cis-dec-3-enoyl-[acyl-carrier protein] (n-C10:1) | cytosol | - | - | -
3OAS121: 3-oxoacyl-[acyl-carrier-protein] synthase (n-C12:1) | Cis-dec-3-enoyl-[acyl-carrier protein] (n-C10:1) + H+ + Malonyl-[acyl-carrier protein] → 3-oxo-cis-dodec-5-enoyl-[acyl-carrier protein] + Acyl carrier protein + CO2 | cytosol | 2.3.1.41 | WP_015738968.1 or WP_015738972.1 | -
3OAR121: 3-oxoacyl-[acyl-carrier-protein] reductase (n-C12:1) | 3-oxo-cis-dodec-5-enoyl-[acyl-carrier protein] + H+ + NADPH → (R)-3-hydroxy-cis-dodec-5-enoyl-[acyl-carrier protein] + NADP+ | cytosol | 1.1.1.100 | WP_015738329.1 | -
3HAD121: 3-hydroxyacyl-[acyl-carrier-protein] dehydratase (n-C12:1) | (R)-3-hydroxy-cis-dodec-5-enoyl-[acyl-carrier protein] → H2O + Trans-3-cis-5-dodecenoyl-[acyl-carrier protein] | cytosol | 4.2.1.61 | WP_015739928.1 | -
EAR121x: Enoyl-[acyl-carrier-protein] reductase (NADH) (n-C12:1) | H+ + NADH + Trans-3-cis-5-dodecenoyl-[acyl-carrier protein] → Cis-dodec-5-enoyl-[acyl-carrier protein] (n-C12:1) + NAD+ | cytosol | 1.3.1.9 | WP_015738917.1 | -
3OAS141: 3-oxoacyl-[acyl-carrier-protein] synthase (n-C14:1) | Cis-dodec-5-enoyl-[acyl-carrier protein] (n-C12:1) + H+ + Malonyl-[acyl-carrier protein] → 3-oxo-cis-myristol-7-eoyl-[acyl-carrier protein] + Acyl carrier protein + CO2 | cytosol | 2.3.1.41 | WP_015738968.1 or WP_015738972.1 | -
3OAR141: 3-oxoacyl-[acyl-carrier-protein] reductase (n-C14:1) | 3-oxo-cis-myristol-7-eoyl-[acyl-carrier protein] + H+ + NADPH → (R)-3-hydroxy-cis-myristol-7-eoyl-[acyl-carrier protein] + NADP+ | cytosol | 1.1.1.100 | WP_015738329.1 | -
3HAD141: 3-hydroxyacyl-[acyl-carrier-protein] dehydratase (n-C14:1) | (R)-3-hydroxy-cis-myristol-7-eoyl-[acyl-carrier protein] → H2O + Trans-3-cis-7-myristoleoyl-[acyl-carrier protein] | cytosol | 4.2.1.61 | WP_015739928.1 | -
EAR141x: Enoyl-[acyl-carrier-protein] reductase (NADH) (n-C14:1) | H+ + NADH + Trans-3-cis-7-myristoleoyl-[acyl-carrier protein] → NAD+ + Cis-tetradec-7-enoyl-[acyl-carrier protein] (n-C14:1) | cytosol | 1.3.1.9 | WP_015738917.1 | -
EAR141y: Enoyl-[acyl-carrier-protein] reductase (NADPH) (n-C14:1) | H+ + NADPH + Trans-3-cis-7-myristoleoyl-[acyl-carrier protein] → NADP+ + Cis-tetradec-7-enoyl-[acyl-carrier protein] (n-C14:1) | cytosol | 1.3.1.10 | WP_015738917.1 | -
EAR121y: Enoyl-[acyl-carrier-protein] reductase (NADPH) (n-C12:1) | H+ + NADPH + Trans-3-cis-5-dodecenoyl-[acyl-carrier protein] → Cis-dodec-5-enoyl-[acyl-carrier protein] (n-C12:1) + NADP+ | cytosol | 1.3.1.10 | WP_015738917.1 | -
EAR80y: Enoyl-[acyl-carrier-protein] reductase (NADPH) (n-C8:0) | H+ + NADPH + Trans-Oct-2-enoyl-[acyl-carrier protein] → NADP+ + Octanoyl-ACP (n-C8:0ACP) | cytosol | 2.3.1.86 | WP_015738917.1 | -
EAR60y: Enoyl-[acyl-carrier-protein] reductase (NADPH) (n-C6:0) | H+ + NADPH + Trans-Hex-2-enoyl-[acyl-carrier protein] → Hexanoyl-ACP (n-C6:0ACP) + NADP+ | cytosol | 2.3.1.86 | WP_015738917.1 | -
EAR40y: Enoyl-[acyl-carrier-protein] reductase (NADPH) (n-C4:0) | But-2-enoyl-[acyl-carrier protein] + H+ + NADPH → Butyryl-ACP (n-C4:0ACP) + NADP+ | cytosol | 2.3.1.86 | WP_015738917.1 | -
ALAALAr: D-alanine-D-alanine ligase (reversible) | 2 D-Alanine + ATP ⇌ ADP + D-Alanyl-D-alanine + H+ + Phosphate | cytosol | 6.3.2.4 | WP_015739111.1 | -
UGMDDS: UDP-N-acetylmuramoyl-L-alanyl-D-glutamyl-meso-2,6-diaminopimeloyl-D-alanyl-D-alanine synthetase | D-Alanyl-D-alanine + ATP + UDP-N-acetylmuramoyl-L-alanyl-D-gamma-glutamyl-meso-2,6-diaminopimelate → ADP + H+ + Phosphate + UDP-N-acetylmuramoyl-L-alanyl-D-glutamyl-meso-2,6-diaminopimeloyl-D-alanyl-D-alanine | cytosol | 6.3.2.10 | WP_015739540.1 | -
PAPPT3: Phospho-N-acetylmuramoyl-pentapeptide-transferase (meso-2,6-diaminopimelate) | Undecaprenyl phosphate + UDP-N-acetylmuramoyl-L-alanyl-D-glutamyl-meso-2,6-diaminopimeloyl-D-alanyl-D-alanine → Undecaprenyl-diphospho-N-acetylmuramoyl-L-alanyl-D-glutamyl-meso-2,6-diaminopimeloyl-D-alanyl-D-alanine + UMP | cytosol | 2.7.8.13 | WP_015739539.1 | -
UAGPT3: UDP-N-acetylglucosamine-N-acetylmuramyl-(pentapeptide)pyrophosphoryl-undecaprenol N-acetylglucosamine transferase | UDP-N-acetyl-D-glucosamine + Undecaprenyl-diphospho-N-acetylmuramoyl-L-alanyl-D-glutamyl-meso-2,6-diaminopimeloyl-D-alanyl-D-alanine → H+ + Undecaprenyl-diphospho-N-acetylmuramoyl-(N-acetylglucosamine)-L-ala-D-glu-meso-2,6-diaminopimeloyl-D-ala-D-ala + UDP | cytosol | 2.4.1.227 | WP_015738671.1 or WP_041458866.1 | -
UAAGMDt: PBP substrate translocator | Undecaprenyl-diphospho-N-acetylmuramoyl-(N-acetylglucosamine)-L-ala-D-glu-meso-2,6-diaminopimeloyl-D-ala-D-ala [cytosol] ⇌ Undecaprenyl-diphospho-N-acetylmuramoyl-(N-acetylglucosamine)-L-ala-D-glu-meso-2,6-diaminopimeloyl-D-ala-D-ala [extracellular space] | several | - | WP_015739529.1 | -
MPTG2ex: Murein polymerizing transglycosylase 2 (three linked units) | Two linked disacharide pentapeptide murein units (uncrosslinked, middle of chain) + Undecaprenyl-diphospho-N-acetylmuramoyl-(N-acetylglucosamine)-L-ala-D-glu-meso-2,6-diaminopimeloyl-D-ala-D-ala → H+ + Three linked disacharide pentapeptide murein units (uncrosslinked, middle of chain) + Undecaprenyl diphosphate | extracellular space | - | WP_015739665.1 | -
MCTP2Aex: Murein crosslinking transpeptidase 1A:(A2pm->D-ala) (periplasm) | Three linked disacharide pentapeptide murein units (uncrosslinked, middle of chain) → 2 D-Alanine + Three disacharide linked murein units (pentapeptide crosslinked tetrapeptide (A2pm->D-ala) tetrapeptide corsslinked tetrapeptide (A2pm->D-ala)) (middle of chain) | extracellular space | - | WP_015739665.1 | -
MDDCP2ex: Murein D,D-carboxypeptidase (murein5px4px4p) (periplasm) | H2O + Three disacharide linked murein units (pentapeptide crosslinked tetrapeptide (A2pm->D-ala) tetrapeptide corsslinked tetrapeptide (A2pm->D-ala)) (middle of chain) → D-Alanine + Three disacharide linked murein units (tetrapeptide crosslinked tetrapeptide (A2pm->D-ala) & tetrapeptide corsslinked tetrapeptide (A2pm->D-ala)) (middle of chain) | extracellular space | 3.4.16.4 | WP_015738877.1 | -
UDCPDPex: Undecaprenyl-diphosphatase (periplasm) | H2O + Undecaprenyl diphosphate → H+ + Phosphate + Undecaprenyl phosphate | extracellular space | - | WP_015739806.1 | -
MPTGex: Murein polymerizing transglycosylase | 2 Undecaprenyl-diphospho-N-acetylmuramoyl-(N-acetylglucosamine)-L-ala-D-glu-meso-2,6-diaminopimeloyl-D-ala-D-ala → 2 H+ + Two linked disacharide pentapeptide murein units (uncrosslinked, middle of chain) + 2 Undecaprenyl diphosphate | extracellular space | - | WP_015739665.1 | -
MCTP1Aex: Murein crosslinking transpeptidase 1A:(A2pm->D-ala) (periplasm) | Two linked disacharide pentapeptide murein units (uncrosslinked, middle of chain) → D-Alanine + Two disacharide linked murein units, pentapeptide crosslinked tetrapeptide (A2pm->D-ala) (middle of chain) | extracellular space | - | WP_015739665.1 | -
MDDCP1ex: Murein D,D-carboxypeptidase (murein5px4p) (periplasm) | H2O + Two disacharide linked murein units, pentapeptide crosslinked tetrapeptide (A2pm->D-ala) (middle of chain) → D-Alanine + Two disacharide linked murein units, tetrapeptide corsslinked tetrapeptide (A2pm->D-ala) (middle of chain) | extracellular space | 3.4.16.4 | WP_015738877.1 | -
MCTP1Bex: Murein crosslinking transpeptidase 1B:(A2pm->A2pm) (periplasm) | Two linked disacharide pentapeptide murein units (uncrosslinked, middle of chain) → D-Alanyl-D-alanine + Two disacharide linked murein units, pentapeptide corsslinked tripeptide (A2pm->A2pm) (middle of chain) | extracellular space | - | WP_015739665.1 | -
MDDCP3ex: Murein D,D-carboxypeptidase (murein5p5p) (periplasm) | H2O + Two linked disacharide pentapeptide murein units (uncrosslinked, middle of chain) → D-Alanine + Two linked disacharide pentapeptide and tetrapeptide murein units (uncrosslinked, middle of chain) | extracellular space | 3.4.16.4 | WP_015738877.1 | -
MDDCP4ex: Murein D,D-carboxypeptidase (murein5p4p) (periplasm) | H2O + Two linked disacharide pentapeptide and tetrapeptide murein units (uncrosslinked, middle of chain) → D-Alanine + Two linked disacharide tetrapeptide murein units (uncrosslinked, middle of chain) | extracellular space | 3.4.16.4 | WP_015738877.1 | -
FACOAE160: Fatty-acid-CoA thioesterase (hexadecanoate) | H2O + Palmitoyl-CoA (n-C16:0CoA) → CoA + H+ + Hexadecanoate (n-C16:0) | cytosol | 3.1.2.22 | - | -
FACOAL161t2pp: Fatty-acid-CoA ligase (hexadecenoate transport via vectoral Co-A coupling) | ATP [cytosol] + CoA [cytosol] + H+ [periplasm] + Hexadecenoate (n-C16:1) [periplasm] → AMP [cytosol] + H+ [cytosol] + Hexadecenoyl-CoA (n-C16:1CoA) [cytosol] + Diphosphate [cytosol] | several | - | - | -
FACOAE161: Fatty-acid-CoA thioesterase (hexadecenoate) | H2O + Hexadecenoyl-CoA (n-C16:1CoA) → CoA + H+ + Hexadecenoate (n-C16:1) | cytosol | - | - | -
G1PACT: Glucosamine-1-phosphate N-acetyltransferase | Acetyl-CoA + D-Glucosamine 1-phosphate → N-Acetyl-D-glucosamine 1-phosphate + CoA + H+ | cytosol | 2.3.1.157 | WP_041459253.1 | -
UAGDP: UDP-N-acetylglucosamine diphosphorylase | N-Acetyl-D-glucosamine 1-phosphate + H+ + UTP → Diphosphate + UDP-N-acetyl-D-glucosamine | cytosol | 2.7.7.23 | WP_041459253.1 | -
UAGCVT: UDP-N-acetylglucosamine 1-carboxyvinyltransferase | Phosphoenolpyruvate + UDP-N-acetyl-D-glucosamine → Phosphate + UDP-N-acetyl-3-O-(1-carboxyvinyl)-D-glucosamine | cytosol | 2.5.1.7 | WP_015739533.1 | -
UAPGR: UDP-N-acetylenolpyruvoylglucosamine reductase | H+ + NADPH + UDP-N-acetyl-3-O-(1-carboxyvinyl)-D-glucosamine → NADP+ + UDP-N-acetylmuramate | cytosol | 1.3.1.98 | WP_049757203.1 | -
UAMAS: UDP-N-acetylmuramoyl-L-alanine synthetase | L-Alanine + ATP + UDP-N-acetylmuramate → ADP + H+ + Phosphate + UDP-N-acetylmuramoyl-L-alanine | cytosol | 6.3.2.8 | WP_015739535.1 | -
UAMAGS: UDP-N-acetylmuramoyl-L-alanyl-D-glutamate synthetase | ATP + D-Glutamate + UDP-N-acetylmuramoyl-L-alanine → ADP + H+ + Phosphate + UDP-N-acetylmuramoyl-L-alanyl-D-glutamate | cytosol | 6.3.2.9 | WP_015739538.1 | -
UAAGDS: UDP-N-acetylmuramoyl-L-alanyl-D-glutamyl-meso-2,6-diaminopimelate synthetase | Meso-2,6-Diaminoheptanedioate + ATP + UDP-N-acetylmuramoyl-L-alanyl-D-glutamate → ADP + H+ + Phosphate + UDP-N-acetylmuramoyl-L-alanyl-D-gamma-glutamyl-meso-2,6-diaminopimelate | cytosol | 6.3.2.13 | WP_015738473.1 or WP_083774287.1 | -
G1PCTYT: Alpha-D-glucose cytidylyltransferase | CTP + D-Glucose 1-phosphate + H+ ⇌ Diphosphate + CDP-glucose | cytosol | 2.7.7.33 | - | -
CDPGLC46DH: CDP glucose 4 6 dehydratase | CDP-glucose → H2O + CDP-4-dehydro-6-deoxy-D-glucose | cytosol | 4.2.1.45 | - | -
CDP4D6DGLCRx: CDP 4 dehydro 6 deoxyglucose reductase | H+ + NADH + CDP-4-dehydro-6-deoxy-D-glucose → H2O + NAD+ + CDP-4-dehydro-3-6-dideoxy-D-glucose | cytosol | - | - | -
CDPABEQS: CDP abequose synthase | H+ + NADH + CDP-4-dehydro-3-6-dideoxy-D-glucose → NAD+ + CDP-abequose | cytosol | - | - | -
UDCPAT: Abequosyl transferase | CDP-abequose + Undecaprenyl diphosphate galactose-rhamnose-mannose → CDP + H+ + Undecaprenyl diphosphate galactose-rhamnose-mannose-abequose | cytosol | - | - | -
OACT: O-antigen Acetyl-Transferase | Acetyl-CoA + Undecaprenyl diphosphate galactose-rhamnose-mannose-abequose → CoA + Undecaprenyl diphosphate galactose-rhamnose-mannose-abequose-acetyl | cytosol | - | - | -
G1PTT: Glucose-1-phosphate thymidylyltransferase | DTTP + D-Glucose 1-phosphate + H+ → DTDPglucose + Diphosphate | cytosol | 2.7.7.24 | WP_015738534.1 | -
TDPGDH: DTDPglucose 4,6-dehydratase | DTDPglucose → DTDP-4-dehydro-6-deoxy-D-glucose + H2O | cytosol | 4.2.1.46 | WP_015738307.1 | -
TDPDRE: DTDP-4-dehydrorhamnose 3,5-epimerase | DTDP-4-dehydro-6-deoxy-D-glucose → DTDP-4-dehydro-6-deoxy-L-mannose | cytosol | 5.1.3.13 | WP_015738306.1 | -
TDPDRR: DTDP-4-dehydrorhamnose reductase | DTDP-4-dehydro-6-deoxy-L-mannose + H+ + NADPH → DTDP-L-rhamnose + NADP+ | cytosol | 1.1.1.133 | WP_015739552.1 | -
UDCPRT: Rhamnosyl transferase | DTDP-L-rhamnose + Undecaprenyl diphosphate galactose → DTDP + H+ + Undecaprenyl diphosphate galactose-rhamnose | cytosol | - | - | -
UDCPMT: Mannosyl transferase | GDP-D-mannose + Undecaprenyl diphosphate galactose-rhamnose → GDP + H+ + Undecaprenyl diphosphate galactose-rhamnose-mannose | cytosol | - | - | -
GALUi: UTP-glucose-1-phosphate uridylyltransferase (irreversible) | D-Glucose 1-phosphate + H+ + UTP → Diphosphate + UDPglucose | cytosol | 2.7.7.9 | WP_015738305.1 or WP_015739926.1 | -
GF6PTA: Glutamine-fructose-6-phosphate transaminase | D-Fructose 6-phosphate + L-Glutamine → D-Glucosamine 6-phosphate + L-Glutamate | cytosol | 2.6.1.16 | WP_015738279.1 or WP_015738417.1 | -
PGAMT: Phosphoglucosamine mutase | D-Glucosamine 1-phosphate ⇌ D-Glucosamine 6-phosphate | cytosol | 5.4.2.10 | WP_015738278.1 | -
GLUR: Glutamate racemase | D-Glutamate ⇌ L-Glutamate | cytosol | 5.1.1.3 | WP_015738508.1 | -
MAN1PT2: Mannose-1-phosphate guanylyltransferase (GDP) | GDP + H+ + D-Mannose 1-phosphate → GDP-D-mannose + Phosphate | cytosol | 2.7.7.22 | WP_015738523.1 | -
MDDCP5ex: Murein D,D-carboxypeptidase (murein5p3p) (periplasm) | H2O + Two linked disacharide pentapeptide and tripeptide murein units (uncrosslinked, middle of chain) → D-Alanine + Two linked disacharide tetrapeptide and tripeptide murein units (uncrosslinked, middle of chain) | extracellular space | 3.4.16.4 | WP_015738877.1 | -
UDCPDP: Undecaprenyl-diphosphatase | H2O + Undecaprenyl diphosphate → H+ + Phosphate + Undecaprenyl phosphate | cytosol | - | WP_015738691.1 or WP_015739806.1 | -
UDCPGT: Undecaprenol-phosphate galactosephosphotransferase | 2 H+ + Undecaprenyl phosphate + UDPgalactose → UMP + Undecaprenyl diphosphate galactose | cytosol | - | - | -

Genes: WP_015739928.1, WP_015738329.1, WP_015738968.1, WP_015738972.1, WP_015739111.1, WP_015738917.1, WP_041459253.1, WP_015738534.1, WP_015738305.1, WP_015739926.1, WP_015738279.1, WP_015738417.1, WP_015738508.1, WP_015738523.1, WP_015739665.1, WP_015738877.1, WP_015739539.1, WP_015738278.1, WP_015738306.1, WP_015739552.1, WP_015738307.1, WP_015738473.1, WP_083774287.1, WP_015739529.1, WP_015739533.1, WP_015738671.1, WP_041458866.1, WP_015739538.1, WP_015739535.1, WP_049757203.1, WP_015738691.1, WP_015739806.1, WP_015739540.1